One subsystem of EMBL GEMs Arcanobacterium phocae DSM 10002, a genome-scale metabolic model of Arcanobacterium phocae DSM 10002: 4 reactions and 3 genes.
The model file names no subsystems; reactions are grouped by the subsystem or pathway that their identifiers have in BiGG, VMH, KEGG or MetaCyc, so a group may be only a fragment of its pathway.

1. Alanine racemase, EC 5.1.1.1
   L-Alanine ⇌ D-Alanine  (cytosol)
   Genes: alr [WP_091280325_1]

2. Asparagine synthase (glutamine-hydrolysing), EC 6.3.5.4
   L-Aspartate + ATP + L-Glutamine + H2O → AMP + L-Asparagine + L-Glutamate + H+ + Diphosphate  (cytosol)

3. Aspartate transaminase, EC 2.6.1.1
   2-Oxoglutarate + L-Aspartate ⇌ L-Glutamate + Oxaloacetate  (cytosol)
   Genes: BLT51_RS04125 [WP_091280229_1]

4. L-aspartase, EC 4.3.1.1
   L-Aspartate → Fumarate + Ammonium  (cytosol)
   Genes: aspA [WP_091282387_1]

Genes: alr, aspA, BLT51_RS04125

Subsystem: Alanine and Aspartate Metabolism